IMP biosynthesis via de novo pathway in Streptococcus halitosis

Class: Purine metabolism. Proteins placed by automatic annotation (unreviewed entries).

Sub-pathway: IMP from 5-formamido-1-(5-phospho-D-ribosyl)imidazole-4-carboxamide
Step 1 of 1: IMP cyclohydrolase (EC 3.5.4.10); phosphoribosylaminoimidazolecarboxamide formyltransferase (EC 2.1.2.3). Genes: purH (DB729_008175, A0A3R8MVY6)
  IMP + H2O = 5-formamido-1-(5-phospho-D-ribosyl)imidazole-4-carboxamide [RHEA:18445]
  (6R)-10-formyltetrahydrofolate + 5-amino-1-(5-phospho-beta-D-ribosyl)imidazole-4-carboxamide = 5-formamido-1-(5-phospho-D-ribosyl)imidazole-4-carboxamide + (6S)-5,6,7,8-tetrahydrofolate [RHEA:22192]

Sub-pathway: N(1)-(5-phospho-D-ribosyl)glycinamide from 5-phospho-alpha-D-ribose 1-diphosphate
Step 1 of 2: amidophosphoribosyltransferase (EC 2.4.2.14). Genes: purF (DB729_008160, A0A3R8LR31)
  5-phospho-beta-D-ribosylamine + L-glutamate + diphosphate = 5-phospho-alpha-D-ribose 1-diphosphate + L-glutamine + H2O [RHEA:14905]
Step 2 of 2: phosphoribosylamine--glycine ligase (EC 6.3.4.13). Genes: purD (DB729_008195, A0A426FUQ0)
  5-phospho-beta-D-ribosylamine + glycine + ATP = N(1)-(5-phospho-beta-D-ribosyl)glycinamide + ADP + phosphate + H(+) [RHEA:17453]

Sub-pathway: N(2)-formyl-N(1)-(5-phospho-D-ribosyl)glycinamide from N(1)-(5-phospho-D-ribosyl)glycinamide (10-formyl THF route)
Step 1 of 1: phosphoribosylglycinamide formyltransferase 1 (EC 2.1.2.2). Genes: purN (DB729_008170, A0A3R8NUX1)
  N(1)-(5-phospho-beta-D-ribosyl)glycinamide + (6R)-10-formyltetrahydrofolate = N(2)-formyl-N(1)-(5-phospho-beta-D-ribosyl)glycinamide + (6S)-5,6,7,8-tetrahydrofolate + H(+) [RHEA:15053]

Sub-pathway: 5-amino-1-(5-phospho-D-ribosyl)imidazole from N(2)-formyl-N(1)-(5-phospho-D-ribosyl)glycinamide
Step 2 of 2: phosphoribosylformylglycinamidine cyclo-ligase (EC 6.3.3.1). Genes: purM (DB729_008165, A0A426FUL2)
  2-formamido-N(1)-(5-O-phospho-beta-D-ribosyl)acetamidine + ATP = 5-amino-1-(5-phospho-beta-D-ribosyl)imidazole + ADP + phosphate + H(+) [RHEA:23032]

Sub-pathway: 5-amino-1-(5-phospho-D-ribosyl)imidazole-4-carboxylate from 5-amino-1-(5-phospho-D-ribosyl)imidazole (N5-CAIR route)
Step 1 of 2: 5-(carboxyamino)imidazole ribonucleotide synthase (EC 6.3.4.18). Genes: purK (DB729_008210, A0A3R8LQW1)
  5-amino-1-(5-phospho-beta-D-ribosyl)imidazole + hydrogencarbonate + ATP = 5-carboxyamino-1-(5-phospho-D-ribosyl)imidazole + ADP + phosphate + 2 H(+) [RHEA:19317]
Step 2 of 2: 5-(carboxyamino)imidazole ribonucleotide mutase (EC 5.4.99.18). Genes: purE (DB729_008205, A0A3R8MTU3)
  5-carboxyamino-1-(5-phospho-D-ribosyl)imidazole + H(+) = 5-amino-1-(5-phospho-D-ribosyl)imidazole-4-carboxylate [RHEA:13193]

Sub-pathway: 5-amino-1-(5-phospho-D-ribosyl)imidazole-4-carboxamide from 5-amino-1-(5-phospho-D-ribosyl)imidazole-4-carboxylate
Step 1 of 2: phosphoribosylaminoimidazolesuccinocarboxamide synthase (EC 6.3.2.6). Genes: purC (DB729_008150, A0A426FUI3)
  5-amino-1-(5-phospho-D-ribosyl)imidazole-4-carboxylate + L-aspartate + ATP = (2S)-2-[5-amino-1-(5-phospho-beta-D-ribosyl)imidazole-4-carboxamido]succinate + ADP + phosphate + 2 H(+) [RHEA:22628]
Step 2 of 2: adenylosuccinate lyase (EC 4.3.2.2). Genes: purB (DB729_008225, A0A3R8NDX1)
  (2S)-2-[5-amino-1-(5-phospho-beta-D-ribosyl)imidazole-4-carboxamido]succinate = 5-amino-1-(5-phospho-beta-D-ribosyl)imidazole-4-carboxamide + fumarate [RHEA:23920]
  N(6)-(1,2-dicarboxyethyl)-AMP = fumarate + AMP [RHEA:16853]
